Glycogen metabolism in Eubucco bourcierii

Class: Glycan biosynthesis. Proteins placed by automatic annotation (unreviewed entries).

Other members. Genes: Phkb (EUBBOU_R13629, A0A7K8XQT6)
